Pathway: Phosphonate and phosphinate metabolism - Vibrio chagasii YSX05
KEGG pathway vcg00440
Organism: Vibrio chagasii YSX05
The steps and any description are KEGG's general ones. This genome's genes are matched to them by orthology.
Only part of this genome's gene assignments is listed here.
Class: Metabolism > Metabolism of other amino acids

## Reactions
* Methylphosphonate => alpha-D-Ribose 1-methylphosphonate 5-triphosphate. ATP + Methylphosphonate <=> alpha-D-Ribose 1-methylphosphonate 5-triphosphate + Adenine (R10185, EC 2.7.8.37). Catalysed by alpha-D-ribose 1-methylphosphonate 5-triphosphate synthase subunit PhnH: phnH (L0991_21125); alpha-D-ribose 1-methylphosphonate 5-triphosphate synthase subunit PhnG: phnG (L0991_21120).
* alpha-D-Ribose 1-methylphosphonate 5-triphosphate => alpha-D-Ribose 1-methylphosphonate 5-phosphate. alpha-D-Ribose 1-methylphosphonate 5-triphosphate + H2O <=> alpha-D-Ribose 1-methylphosphonate 5-phosphate + Diphosphate (R10186, EC 3.6.1.63). Catalysed by alpha-D-ribose 1-methylphosphonate 5-triphosphate diphosphatase: phnM (L0991_21150).
* 2-Aminoethylphosphonate => Phosphonoacetaldehyde. 2-Aminoethylphosphonate + Pyruvate <=> Phosphonoacetaldehyde + L-Alanine (R04152, EC 2.6.1.37). Catalysed by 2-aminoethylphosphonate-pyruvate transaminase: phnW (L0991_21780).
